L-tryptophan degradation via kynurenine pathway in Fusarium culmorum

Class: Amino-acid degradation. Proteins placed by automatic annotation (unreviewed entries).

Sub-pathway: L-kynurenine from L-tryptophan
Step 2 of 2: arylformamidase (EC 3.5.1.9). Genes: FCULG_00011765 (A0A2T4GS46), FCULG_00008201 (A0A2T4H123)
  N-formyl-L-kynurenine + H2O = L-kynurenine + formate + H(+) [RHEA:13009]
